Cell wall organisation > Casparian strip formation > regulatory protein (MYB36)
Zostera marina, MapMan bin assignment (PLAZA 5.0)

Identifier: 21.10.1
Parent bin: Cell wall organisation > Casparian strip formation

Genes assigned to this bin (3):
- Zosma05g26950
- Zosma1151g00010
- Zosma03g06030
